Adenosylcobalamin biosynthesis in Rubellimicrobium mesophilum DSM 19309

Class: Cofactor biosynthesis. Proteins placed by automatic annotation (unreviewed entries).

Sub-pathway: cob(II)yrinate a,c-diamide from precorrin-2 (aerobic route)
Step 9 of 10: hydrogenobyrinic acid a,c-diamide synthase (glutamine-hydrolyzing) (EC 6.3.5.9). Genes: cobB (Rumeso_01700, A0A017HQF6)
  hydrogenobyrinate + 2 L-glutamine + 2 ATP + 2 H2O = hydrogenobyrinate a,c-diamide + 2 L-glutamate + 2 ADP + 2 phosphate + 2 H(+) [RHEA:12544]

Sub-pathway: adenosylcobalamin from cob(II)yrinate a,c-diamide
Step 2 of 7: corrinoid adenosyltransferase (EC 2.5.1.17). Genes: Rumeso_04566 (A0A017HJL1)
  2 cob(II)yrinate a,c diamide + reduced [electron-transfer flavoprotein] + 2 ATP = 2 adenosylcob(III)yrinate a,c-diamide + 2 triphosphate + oxidized [electron-transfer flavoprotein] + 3 H(+) [RHEA:11528]
  2 cob(II)alamin + reduced [electron-transfer flavoprotein] + 2 ATP = 2 adenosylcob(III)alamin + 2 triphosphate + oxidized [electron-transfer flavoprotein] + 3 H(+) [RHEA:28671]
Step 2 of 7: corrinoid adenosyltransferase (EC 2.5.1.17). Genes: Rumeso_02930 (A0A017HMX8)
  2 cob(II)alamin + reduced [electron-transfer flavoprotein] + 2 ATP = 2 adenosylcob(III)alamin + 2 triphosphate + oxidized [electron-transfer flavoprotein] + 3 H(+) [RHEA:28671]
  2 cob(II)yrinate a,c diamide + reduced [electron-transfer flavoprotein] + 2 ATP = 2 adenosylcob(III)yrinate a,c-diamide + 2 triphosphate + oxidized [electron-transfer flavoprotein] + 3 H(+) [RHEA:11528]
Step 5 of 7: adenosylcobinamide-phosphate guanylyltransferase (EC 2.7.7.62); adenosylcobinamide kinase (EC 2.7.1.156). Genes: Rumeso_04456 (A0A017HHM0)
  adenosylcob(III)inamide phosphate + GTP + H(+) = adenosylcob(III)inamide-GDP + diphosphate [RHEA:22712]
  adenosylcob(III)inamide + ATP = adenosylcob(III)inamide phosphate + ADP + H(+) [RHEA:15769]
  adenosylcob(III)inamide + GTP = adenosylcob(III)inamide phosphate + GDP + H(+) [RHEA:15765]
Step 7 of 7: adenosylcobinamide-GDP ribazoletransferase (EC 2.7.8.26). Genes: cobS (Rumeso_03957, A0A017HK03)
  alpha-ribazole + adenosylcob(III)inamide-GDP = adenosylcob(III)alamin + GMP + H(+) [RHEA:16049]
  alpha-ribazole 5'-phosphate + adenosylcob(III)inamide-GDP = adenosylcob(III)alamin 5'-phosphate + GMP + H(+) [RHEA:23560]

Not placed at a step:
Other members. Genes: cobQ (Rumeso_01946, A0A017HQE4), Rumeso_01697 (A0A017HSK7), Rumeso_00369 (A0A017HUA3), Rumeso_00373 (A0A017HUL2), Rumeso_00372 (A0A017HUR6), Rumeso_00370 (A0A017HV92), cobD (Rumeso_00380, A0A017HV99), Rumeso_00371 (A0A017HWE1)
